Organism: Pseudotamlana carrageenivorans. Proteins placed by automatic annotation (unreviewed entries).

Sub-pathway: D-glyceraldehyde 3-phosphate and beta-D-fructose 6-phosphate from D-ribose 5-phosphate and D-xylulose 5-phosphate (non-oxidative stage)
Step 2 of 3: transaldolase (EC 2.2.1.2). Genes: fsa (C1A40_08500, A0A2I7SHX1)
  D-sedoheptulose 7-phosphate + D-glyceraldehyde 3-phosphate = D-erythrose 4-phosphate + beta-D-fructose 6-phosphate [RHEA:17053]

Pathway: pentose phosphate pathway (carbohydrate degradation) in Pseudotamlana carrageenivorans.
